Glutamine biosynthesis in Chitinophaga agri H33E-04

Genome GCF_010093065.1 (Bacteroidota); 6 of 6 orthologous groups present.

- GdhA, Glutamate dehydrogenase (COG0334; EC 1.4.1.2;EC 1.4.1.4): GWR21_RS23100 (WP_162334012.1, 472 aa)
  L-glutamate + NAD(+) + H2O = 2-oxoglutarate + NH4(+) + NADH + H(+); L-glutamate + NADP(+) + H2O = 2-oxoglutarate + NH4(+) + NADPH + H(+)
- GlnA, Glutamine synthetase (COG0174; EC 6.3.1.2): GWR21_RS15465 (WP_162332620.1, 335 aa)
  L-glutamate + NH4(+) + ATP = L-glutamine + ADP + phosphate + H(+)
- GltB1, Glutamate synthase domain 1 (COG0067; EC 1.4.1.13): GWR21_RS19290 (WP_162333326.1, 1508 aa)
  2 L-glutamate + NADP(+) = L-glutamine + 2-oxoglutarate + NADPH + H(+)
- GltB2, Glutamate synthase domain 2 (COG0069; EC 1.4.1.13): GWR21_RS19290 (WP_162333326.1, 1508 aa), GWR21_RS22910 (WP_162333975.1, 519 aa)
  2 L-glutamate + NADP(+) = L-glutamine + 2-oxoglutarate + NADPH + H(+)
- GltB3, Glutamate synthase domain 3 (COG0070; EC 1.4.1.13): GWR21_RS19290 (WP_162333326.1, 1508 aa)
  2 L-glutamate + NADP(+) = L-glutamine + 2-oxoglutarate + NADPH + H(+)
- GltD, NADPH-dependent glutamate synthase small chain (COG0493; EC 1.4.1.13): GWR21_RS06535 (WP_162330946.1, 453 aa), GWR21_RS19295 (WP_162333327.1, 491 aa)
  2 L-glutamate + NADP(+) = L-glutamine + 2-oxoglutarate + NADPH + H(+)
